Photosynthesis > photophosphorylation > photosystem II > PS-II complex > oxygen-evolving center (OEC) extrinsic components > component OEC33/PsbO
Carpinus fangiana, MapMan bin assignment (PLAZA 5.0)

Identifier: 1.1.1.2.2.1
Parent bin: Photosynthesis > photophosphorylation > photosystem II > PS-II complex > oxygen-evolving center (OEC) extrinsic components

Genes assigned to this bin (1):
- Cfa004236
